Organism: Miscanthus sinensis
Source: MapMan bin assignment (PLAZA 5.0)

Genes assigned to this bin (1):
- Misin08G147200

MapMan bin: Protein homeostasis > ubiquitin-proteasome system > ubiquitin-fold protein conjugation > UFM conjugation > UFM-activating E1 protein
Identifier: 19.2.2.6.2
Parent bin: Protein homeostasis > ubiquitin-proteasome system > ubiquitin-fold protein conjugation > UFM conjugation
